Organism: Rattus norvegicus (translated from human by orthology)
Evidence: text mining, prediction, high-throughput screens or automatic expansion of pathway diagrams; not curated as such by hand

Text-mined or predicted regulation:
Transcription factors without a cited paper, each regulates transcription of [this gene product]: A0A0G2K7Q3, Irf2, Irf3, Zfp318 [ReMap, DoRothEA confidence D]; A0A8I5ZMQ8, Fos, Hnf4a, Mitf, Tfap2c [PAZAR, DoRothEA confidence D]; Tal1 [ENCODE-proximal, PAZAR, DoRothEA confidence D]

Target: A0A8I6AGT0
Identifier: A0A8I6AGT0